Organism: Quercus lobata
Source: ValleyoakCyc enzyme list, placed on PMN pathways by enzyme name (computationally predicted pathway/genome database)

Reaction steps:
1. polyvinyl alcohol(n) + 2n oxidized c-type cytochrome => oxidized polyvinyl alcohol(n) + 2n reduced c-type cytochrome + 2n H+ (EC 1.1.2.6)
   enzyme: polyvinyl alcohol dehydrogenase, encoded by QL03P065398, QL03P065402, QL02P081083, QL02P081418
2. oxidized polyvinyl alcohol(n) + H2O => oxidized polyvinyl alcohol(n) + acetate
   no enzyme is linked to this step in the database

Genes (4): QL03P065398, QL03P065402, QL02P081083, QL02P081418

Pathway name: polyvinyl alcohol degradation

Identifier: PWY-6464
Pathway class: Alcohol Degradation
Evidence in the reference record: computational

Summary (from the reference record of this pathway):
Summary from MetaCyc:

Polyvinyl alcohol (PVA) is a water-soluble synthetic polymer that is used in paper and textile mills and in copolymers as a biodegradable segment. PVA is the only xenobiotic carbon-chain polymer that is known to be biodegradable at high molecular weights [PMID 16804170]. The pathway for its degradation has been studied in several organisms, including Brevundimonas vesicularis [PMID 820265], Alcaligenes faecalis, Pseudomonas sp. strain VM15C [PMID 16347841, 10746768] and Sphingopyxis sp. 113P3 [PMID 15817792].

The major route of polyvinyl alcohol(n) degradation involves its importation into the periplasm, where it is oxidized by polyvinyl alcohol dehydrogenase (cytochrome) to oxidized polyvinyl alcohol(n), which is then hydrolyzed by oxidized polyvinylalcohol hydrolase, releasing acetate monomers. A PVA oxidase enzyme has also been reported n earlier works [PMID 16346065, 16346711]. However, it is not clear whether this enzyme actually exists.

PVA dehydrogenase enzymes have been purified from several organisms including Sphingopyxis sp. 113P3, and all appear to be quinohaemoprotein that contain pyrroloquinoline quinone. The enzymes show a somewhat broad substrate specificity with 1, 3-diols, although PVA is the most favorable substrate.

The genes encoding these enzymes have been cloned from several organisms [PMID 16804170, 8782398, 10746768, 15817792]. In addition, the gene encoding the native cytochrome c from Sphingopyxis sp. 113P3 has been cloned and expressed in Escherichia coli. The recombinant cytochrome c was fully reduced by PVA when coupled with a catalytic amount of the recombinant PVA dehydrogenase, suggesting that the cytochrome c is the physiological primary electron acceptor for the enzyme and that PVA dehydrogenation is linked with the respiratory chain in Sphingopyxis sp. 113P3 [PMID 18343342].

In Sphingopyxis sp. 113P3 the genes encoding oxidized polyvinylalcohol hydrolase (G-11879), polyvinyl alcohol dehydrogenase (cytochrome) (G-11878) and cytochrome c (cytC) are located in a single operon on a megaplasmid. The operon is constitutively expressed, although expression is enhanced by PVA [PMID 18214469].
